Chromatin organisation > nucleosome remodeling > INO80 chromatin remodeling complex > component IES6
Triticum aestivum, MapMan bin assignment (PLAZA 5.0)

Identifier: 12.4.3.4
Parent bin: Chromatin organisation > nucleosome remodeling > INO80 chromatin remodeling complex

Genes assigned to this bin (3):
- LOC123051296 (chromatin-remodeling complex subunit ies6)
- LOC123187248 (chromatin-remodeling complex subunit ies6)
- LOC123043424 (chromatin-remodeling complex subunit ies6)
